A KEGG organism pathway
Organism: Mycolicibacterium chubuense (Prokaryotes > Bacteria > Actinomycetota > Mycolicibacterium)
Derived from the reference map by orthology, which does not show that the pathway is active here.

Reaction sequence 1
1) D-Glucose 1-phosphate => dTDP-glucose. dTTP + D-Glucose 1-phosphate <=> Diphosphate + dTDP-glucose (R02328, EC 2.7.7.24). Catalysed by glucose-1-phosphate thymidylyltransferase: Mycch_1312.
2) dTDP-glucose => dTDP-4-oxo-6-deoxy-D-glucose. dTDP-glucose <=> dTDP-4-oxo-6-deoxy-D-glucose + H2O (R06513, EC 4.2.1.46). Catalysed by dTDP-glucose 4,6-dehydratase: Mycch_0991, Mycch_1311.
3) dTDP-4-oxo-6-deoxy-D-glucose <=> dTDP-4-dehydro-beta-L-rhamnose (R06514, EC 5.1.3.13). Catalysed by dTDP-4-dehydrorhamnose 3,5-epimerase: Mycch_0990; dTDP-4-dehydrorhamnose 3,5-epimerase/reductase: Mycch_1310.
4) dTDP-4-dehydro-beta-L-rhamnose => dTDP-L-rhamnose. dTDP-L-rhamnose + NADP+ <=> dTDP-4-dehydro-beta-L-rhamnose + NADPH + H+ (R02777, EC 1.1.1.133). Catalysed by dTDP-4-dehydrorhamnose reductase: Mycch_1334; dTDP-4-dehydrorhamnose 3,5-epimerase/reductase: Mycch_1310.

Further reactions
  dTDP-6-deoxy-beta-L-talose <=> dTDP-L-rhamnose (R10279, EC 5.1.3.25). Catalysed by dTDP-L-rhamnose 4-epimerase: Mycch_0655.

Name of this pathway: Polyketide sugar unit biosynthesis - Mycolicibacterium chubuense
KEGG pathway mcb00523
Class: Metabolism > Metabolism of terpenoids and polyketides

Modules complete in this genome
  dTDP-L-Rha biosynthesis, Glc-1P => dTDP-L-Rha (M00793)
